N-Glycan biosynthesis - Prunus mume (Japanese apricot)
KEGG pathway pmum00510
Organism: Prunus mume (Japanese apricot) (Eukaryotes > Plants > Eudicots > Rose family)
The steps and any description are KEGG's general ones. This genome's genes are matched to them by orthology.
Class: Metabolism > Glycan biosynthesis and metabolism

N-glycans or asparagine-linked glycans are major constituents of glycoproteins in eukaryotes. N-glycans are covalently attached to asparagine with the consensus sequence of Asn-X-Ser/Thr by an N-glycosidic bond, GlcNAc b1- Asn. Biosynthesis of N-glycans begins on the cytoplasmic face of the ER membrane with the transferase reaction of UDP-GlcNAc and the lipid-like precursor P-Dol (dolichol phosphate) to generate GlcNAc a1- PP-Dol. After sequential addition of monosaccharides by ALG glycosyltransferases, the N-glycan precursor is attached by the OST (oligosaccharyltransferase) complex to the polypeptide chain that is being synthesized and translocated through the ER membrane. The protein-bound N-glycan precursor is subsequently trimmed, extended, and modified in the ER and Golgi by a complex series of reactions catalyzed by membrane-bound glycosidases and glycosyltransferases. N-glycans thus synthesized are classified into three types: high-mannose type, complex type, and hybrid type. Defects in N-glycan biosynthesis lead to a variety of human diseases known as congenital disorders of glycosylation.

[N-glycan precursor biosynthesis (module M00055, complete in this genome)]
Step 1: Dolichyl phosphate => N-Acetyl-D-glucosaminyldiphosphodolichol. UDP-N-acetyl-alpha-D-glucosamine + Dolichyl phosphate <=> UMP + N-Acetyl-D-glucosaminyldiphosphodolichol (R05969, EC 2.7.8.15). Catalysed by UDP-N-acetylglucosamine--dolichyl-phosphate N-acetylglucosaminephosphotransferase: 103324148, 103324151, 103339258.
Step 2: N-Acetyl-D-glucosaminyldiphosphodolichol => N,N'-Chitobiosyldiphosphodolichol. UDP-N-acetyl-D-glucosamine + N-Acetyl-D-glucosaminyldiphosphodolichol <=> UDP + N,N'-Chitobiosyldiphosphodolichol (R05970, EC 2.4.1.141). Catalysed by beta-1,4-N-acetylglucosaminyltransferase: 103344670; beta-1,4-N-acetylglucosaminyltransferase: 103325011.
Step 3: N,N'-Chitobiosyldiphosphodolichol => (GlcNAc)2 (Man)1 (PP-Dol)1. GDP-D-mannose + N,N'-Chitobiosyldiphosphodolichol <=> GDP + G00003 (R05972, EC 2.4.1.142). Catalysed by beta-1,4-mannosyltransferase: 103325836.
Step 4: (GlcNAc)2 (Man)1 (PP-Dol)1 => (GlcNAc)2 (Man)2 (PP-Dol)1. GDP-D-mannose + G00003 <=> GDP + G00004 (R05973, EC 2.4.1.132). Catalysed by alpha-1,3/alpha-1,6-mannosyltransferase: LOC103328865 (103328865), LOC103342728 (103342728).
Step 5: (GlcNAc)2 (Man)2 (PP-Dol)1 => (GlcNAc)2 (Man)3 (PP-Dol)1. GDP-D-mannose + G00004 <=> GDP + G00005 (R06238, EC 2.4.1.257). Catalysed by alpha-1,3/alpha-1,6-mannosyltransferase: LOC103328865, LOC103342728.
Step 6: (GlcNAc)2 (Man)3 (PP-Dol)1 => (GlcNAc)2 (Man)4 (PP-Dol)1. G00005 + GDP-D-mannose <=> G10526 + GDP (R06127, EC 2.4.1.131). Catalysed by alpha-1,2-mannosyltransferase: LEW3 (103332802).
Step 7: (GlcNAc)2 (Man)4 (PP-Dol)1 => (GlcNAc)2 (Man)5 (PP-Dol)1. G10526 + GDP-D-mannose <=> G00006 + GDP (R06128, EC 2.4.1.131). Catalysed by alpha-1,2-mannosyltransferase: LEW3.
Step 8: (GlcNAc)2 (Man)5 (PP-Dol)1 => (GlcNAc)2 (Man)6 (PP-Dol)1. Dolichyl phosphate D-mannose + G00006 <=> Dolichyl phosphate + G10595 (R06258, EC 2.4.1.258). Catalysed by alpha-1,3-mannosyltransferase: ALG3 (103333910).
Step 9: (GlcNAc)2 (Man)6 (PP-Dol)1 => (GlcNAc)2 (Man)7 (PP-Dol)1. Dolichyl phosphate D-mannose + G10595 <=> Dolichyl phosphate + G10596 (R06259, EC 2.4.1.259). Catalysed by alpha-1,2-mannosyltransferase: EBS3 (103326101).
Step 10: (GlcNAc)2 (Man)7 (PP-Dol)1 => (GlcNAc)2 (Man)8 (PP-Dol)1. Dolichyl phosphate D-mannose + G10596 <=> Dolichyl phosphate + G10597 (R06260, EC 2.4.1.260). Catalysed by alpha-1,6-mannosyltransferase: ALG12 (103331526).
Step 11: (GlcNAc)2 (Man)8 (PP-Dol)1 => (GlcNAc)2 (Man)9 (PP-Dol)1. Dolichyl phosphate D-mannose + G10597 <=> Dolichyl phosphate + G00007 (R06261, EC 2.4.1.261). Catalysed by alpha-1,2-mannosyltransferase: EBS3.
Step 12: From the substrate of step 1: Dolichyl phosphate => Dolichyl beta-D-glucosyl phosphate. UDP-glucose + Dolichyl phosphate <=> UDP + Dolichyl beta-D-glucosyl phosphate (R01005, EC 2.4.1.117). Catalysed by dolichyl-phosphate beta-glucosyltransferase: 103332650.
Step 13: Dolichyl beta-D-glucosyl phosphate + (GlcNAc)2 (Man)9 (PP-Dol)1 => (Glc)1 (GlcNAc)2 (Man)9 (PP-Dol)1. Dolichyl D-glucosyl phosphate + G00007 <=> Dolichyl phosphate + G10598 (R06262, EC 2.4.1.267). Catalysed by alpha-1,3-glucosyltransferase: 103319131.
Step 14: (Glc)1 (GlcNAc)2 (Man)9 (PP-Dol)1 => (Glc)2 (GlcNAc)2 (Man)9 (PP-Dol)1. Dolichyl D-glucosyl phosphate + G10598 <=> Dolichyl phosphate + G10599 (R06263, EC 2.4.1.265). Catalysed by alpha-1,3-glucosyltransferase: 103331498.
Step 15: (Glc)2 (GlcNAc)2 (Man)9 (PP-Dol)1 => (Glc)3 (GlcNAc)2 (Man)9 (PP-Dol)1. Dolichyl D-glucosyl phosphate + G10599 <=> Dolichyl phosphate + G00008 (R06264, EC 2.4.1.256). Catalysed by alpha-1,2-glucosyltransferase: ALG10 (103339514).

[N-glycan precursor trimming (module M00073, complete in this genome)]
Step 1: (Glc)3 (GlcNAc)2 (Man)9 (Asn)1 => (Glc)2 (GlcNAc)2 (Man)9 (Asn)1. H2O + G00009 <=> beta-D-Glucose + G00171 (R05979, EC 3.2.1.106). Catalysed by mannosyl-oligosaccharide glucosidase: 103322046, 103322055.
Step 2: (Glc)2 (GlcNAc)2 (Man)9 (Asn)1 => (Glc)1 (GlcNAc)2 (Man)9 (Asn)1. H2O + G00171 <=> D-Glucose + G00010 (R05980, EC 3.2.1.207). Catalysed by mannosyl-oligosaccharide alpha-1,3-glucosidase: RSW3 (103327027).
Step 3: (Glc)1 (GlcNAc)2 (Man)9 (Asn)1 => (GlcNAc)2 (Man)9 (Asn)1. H2O + G00010 <=> D-Glucose + G00011 (R05981, EC 3.2.1.207). Catalysed by mannosyl-oligosaccharide alpha-1,3-glucosidase: RSW3.
Step 4: (GlcNAc)2 (Man)9 (Asn)1 => (GlcNAc)2 (Man)8 (Asn)1. H2O + G00011 <=> D-Mannose + G10694 (R06722, EC 3.2.1.209). Catalysed by endoplasmic reticulum Man9GlcNAc2 1,2-alpha-mannosidase: MNS3 (103325119).
Step 5: (GlcNAc)2 (Man)8 (Asn)1 => (GlcNAc)2 (Man)5 (Asn)1. G10694 + 3 H2O <=> G00012 + 3 D-Mannose (R12479, EC 3.2.1.113). Catalysed by mannosyl-oligosaccharide alpha-1,2-mannosidase: 103323640, MNS1 (103327408).

[Further reactions]
(GlcNAc)3 (Man)5 (Asn)1 => (GlcNAc)3 (Man)3 (Asn)1. G00013 + 2 H2O <=> G00014 + 2 alpha-D-Mannose (R05984, EC 3.2.1.114). Catalysed by alpha-mannosidase II: GMII (103329931).
(GlcNAc)3 (Man)3 (Asn)1 => (GlcNAc)4 (Man)3 (Asn)1. UDP-N-acetyl-D-glucosamine + G00014 <=> UDP + G00015 (R05985, EC 2.4.1.143). Catalysed by alpha-1,6-mannosyl-glycoprotein beta-1,2-N-acetylglucosaminyltransferase: 103329256.
(GlcNAc)4 (Man)3 (Asn)1 => (GlcNAc)5 (Man)3 (Asn)1. UDP-N-acetyl-D-glucosamine + G00015 <=> UDP + G00019 (R05986, EC 2.4.1.144). Catalysed by beta-1,4-mannosyl-glycoprotein beta-1,4-N-acetylglucosaminyltransferase: 103321840, 103329785, 103329786, 103341105.
(Glc)3 (GlcNAc)2 (Man)9 (PP-Dol)1 + Protein asparagine => Dolichyl diphosphate + (Glc)3 (GlcNAc)2 (Man)9 (Asn)1. Protein asparagine + G00008 <=> Dolichyl diphosphate + G00009 (R05976, EC 2.4.99.18). Catalysed by dolichyl-diphosphooligosaccharide---protein glycosyltransferase: STT3B (103338863), STT3A (103340841); dolichyl-diphosphooligosaccharide---protein glycosyltransferase subunit 1 (ribophorin I): 103332361, 103336642; dolichyl-diphosphooligosaccharide---protein glycosyltransferase subunit 2 (ribophorin II): HAP6 (103334461); dolichyl-diphosphooligosaccharide---protein glycosyltransferase subunit DAD1/OST2: 103327195, 103342703; dolichyl-diphosphooligosaccharide---protein glycosyltransferase subunit DDOST/WBP1: 103335548, 103340039; dolichyl-diphosphooligosaccharide---protein glycosyltransferase subunit MAGT1/TUSC3: 103324499; oligosaccharyltransferase complex subunit OSTC: 103323625; transmembrane protein 258: 103340684.
Dolichol => Dolichyl phosphate. CTP + Dolichol <=> CDP + Dolichyl phosphate (R01018, EC 2.7.1.108). Catalysed by dolichol kinase: 103325872.
GDP-mannose + Dolichyl phosphate => Dolichyl phosphate D-mannose. GDP-mannose + Dolichyl phosphate <=> GDP + Dolichyl phosphate D-mannose (R01009, EC 2.4.1.83). Catalysed by dolichol phosphate-mannose biosynthesis regulatory protein: DPMS2 (103336849); dolichol-phosphate mannosyltransferase subunit 3: DPMS3 (103334279).
(GlcNAc)2 (Man)5 (Asn)1 => (GlcNAc)3 (Man)5 (Asn)1. UDP-N-acetyl-D-glucosamine + G00012 <=> UDP + G00013 (R05983, EC 2.4.1.101). Catalysed by alpha-1,3-mannosyl-glycoprotein beta-1,2-N-acetylglucosaminyltransferase: CGL1 (103334615).
Dolichyl diphosphate => Dolichyl phosphate. Dolichyl diphosphate + H2O <=> Dolichyl phosphate + Orthophosphate (R01004, EC 3.6.1.43). Catalysed by dolichyldiphosphatase: LPPGAMMA (103337894).
Polyprenol => Dolichol. Dolichol + NADP+ <=> Polyprenol + NADPH + H+ (R12299, EC 1.3.1.94). Catalysed by 3-oxo-5-alpha-steroid 4-dehydrogenase 3 / polyprenol reductase: 103335594.
ditrans,polycis-Polyprenal => Dolichal. Dolichal + NADP+ <=> ditrans,polycis-Polyprenal + NADPH + H+ (R13444, EC 1.3.1.94). Catalysed by 3-oxo-5-alpha-steroid 4-dehydrogenase 3 / polyprenol reductase: 103335594.

[Interactions and regulation (reference wiring, genes placed by orthology)]
MNS3 is linked to MNS1/103323640 [MAN1A_C] (relation type not given).
MNS1/103323640 [MAN1A_C] is linked to CGL1 (relation type not given).

[Modules complete in this genome]
N-glycan precursor biosynthesis (M00055)
N-glycosylation by oligosaccharyltransferase (M00072)
N-glycan precursor trimming (M00073)
